Pathway: Ribosome - Allofrancisella guangzhouensis
KEGG pathway fgu03010
Organism: Allofrancisella guangzhouensis (Prokaryotes > Bacteria > other Gammaproteobacteria > Allofrancisella)
Projected from a reference pathway through KEGG orthologs, so not all of it need apply to this organism.
Only part of this genome's gene assignments is listed here.
Class: Genetic Information Processing > Translation

## Genes
- SD28_01510: 16S ribosomal RNA [K01977]
- SD28_03550: 16S ribosomal RNA [K01977]
- SD28_07505: 16S ribosomal RNA [K01977]
- SD28_01525: 23S ribosomal RNA [K01980]
- SD28_03565: 23S ribosomal RNA [K01980]
- SD28_07490: 23S ribosomal RNA [K01980]
- SD28_01530: 5S ribosomal RNA [K01985]
- SD28_03570: 5S ribosomal RNA [K01985]
- SD28_06400: 5S ribosomal RNA [K01985]
- SD28_07485: 5S ribosomal RNA [K01985]
- SD28_02405: 50S ribosomal protein L15 [K02876]
- SD28_02345: 50S ribosomal protein L16 [K02878]
- SD28_02390: 50S ribosomal protein L18 [K02881]
- rplT (SD28_04240): large subunit ribosomal protein L20 [K02887]
- rplU (SD28_06135): large subunit ribosomal protein L21 [K02888]
- rplW (SD28_02320): large subunit ribosomal protein L23 [K02892]
- rplX (SD28_02365): large subunit ribosomal protein L24 [K02895]
- SD28_05735: 50S ribosomal protein L25 [K02897]
- rpmA (SD28_06130): large subunit ribosomal protein L27 [K02899]
- rpmB (SD28_00570): large subunit ribosomal protein L28 [K02902]
- rpmE (SD28_02490): large subunit ribosomal protein L31 [K02909]
- rpmF (SD28_06055): large subunit ribosomal protein L32 [K02911]
- rpmG (SD28_00575): large subunit ribosomal protein L33 [K02913]
- rpmH (SD28_01620): large subunit ribosomal protein L34 [K02914]
- rpmJ (SD28_02415): large subunit ribosomal protein L36 [K02919]
- rplD (SD28_02315): large subunit ribosomal protein L4 [K02926]
- rplL (SD28_02600): large subunit ribosomal protein L7/L12 [K02935]
- rplI (SD28_05780): large subunit ribosomal protein L9 [K02939]
- rpsA (SD28_01720): small subunit ribosomal protein S1 [K02945]
- rpsJ (SD28_02305): small subunit ribosomal protein S10 [K02946]
- SD28_02290: 30S ribosomal protein S12 [K02950]
- SD28_02420: 30S ribosomal protein S13 [K02952]
- rpsP (SD28_02635): small subunit ribosomal protein S16 [K02959]
- rpsR (SD28_05785): small subunit ribosomal protein S18 [K02963]
- SD28_02330: 30S ribosomal protein S19 [K02965]
